One subsystem of EMBL GEMs Bifidobacterium mongoliense DSM 21395, a genome-scale metabolic model of Bifidobacterium mongoliense DSM 21395: 3 reactions and 1 gene.
The model file names no subsystems; reactions are grouped by the subsystem or pathway that their identifiers have in BiGG, VMH, KEGG or MetaCyc, so a group may be only a fragment of its pathway.

- H2O + Nicotinamide adenine dinucleotide + 2-Hydroxy-5-carboxymethylmuconate-Semialdehyde -> 2 H+ + Nicotinamide adenine dinucleotide - reduced + 5-Carboxymethyl-2-hydroxymuconate in the cytosol. 4 carboxy 2 hydroxymuconate 6 semialdehyde dehydrogenase (EC 1.2.1.60), no gene assigned.
- 5-Carboxymethyl-2-hydroxymuconate -> 5-Carboxy-2-oxohept-3-enedioate in the cytosol. 5 carboxymethyl 2 hydroxymuconate delta isomerase (EC 5.3.3.10), no gene assigned.
- 2-Hydroxyhepta-2-4-dienedioate <-> 2-Oxohept-3-ene-1,7-dioate in the cytosol. 2-hydroxyhepta-2,4-diene-1,7-dioate isomerase, encoded by OU17_RS05865.

Subsystem: Tyrosine metabolism